Pentose phosphate pathway in Teredinibacter turnerae T7901

Class: Carbohydrate degradation. Proteins placed by automatic annotation (unreviewed entries).

Sub-pathway: D-ribulose 5-phosphate from D-glucose 6-phosphate (oxidative stage)
Step 1 of 3: glucose-6-phosphate dehydrogenase (NADP(+)) (EC 1.1.1.49); glucose-6-phosphate dehydrogenase [NAD(P)(+)] (EC 1.1.1.363). Genes: zwf (TERTU_2711, C5BMG1)
  D-glucose 6-phosphate + NADP(+) = 6-phospho-D-glucono-1,5-lactone + NADPH + H(+) [RHEA:15841]
Step 3 of 3: phosphogluconate dehydrogenase (NADP(+)-dependent, decarboxylating) (EC 1.1.1.44). Genes: gnd (TERTU_0484, C5BMZ0)
  6-phospho-D-gluconate + NADP(+) = D-ribulose 5-phosphate + CO2 + NADPH [RHEA:10116]
